D-alanine biosynthesis in Nitrospirillum viridazoti CBAmc

Class: Amino-acid biosynthesis. Proteins placed by automatic annotation (unreviewed entries).

Sub-pathway: D-alanine from L-alanine
Step 1 of 1: alanine racemase (EC 5.1.1.1). Genes: alr (Y958_16995, A0A248JVJ7)
  L-alanine = D-alanine [RHEA:20249]
